DTMP biosynthesis via salvage pathway in Vibrio mytili

Class: Pyrimidine metabolism. Proteins placed by automatic annotation (unreviewed entries).

Sub-pathway: dTMP from thymine
Step 1 of 2: thymidine phosphorylase (EC 2.4.2.4); pyrimidine-nucleoside phosphorylase (EC 2.4.2.2). Genes: deoA (SU60_14495, A0A0C3I7L0)
  thymidine + phosphate = 2-deoxy-alpha-D-ribose 1-phosphate + thymine [RHEA:16037]
